Glycerophospholipid metabolism in Krasilnikoviella flava DSM 21481
Subsystem of EMBL GEMs Krasilnikoviella flava DSM 21481, a genome-scale metabolic model of Krasilnikoviella flava DSM 21481. It holds 66 reactions and 16 genes.
The model file names no subsystems; reactions are grouped by the subsystem or pathway that their identifiers have in BiGG, VMH, KEGG or MetaCyc, so a group may be only a fragment of its pathway.

reaction | equation | compartment | EC | gene rule | PMID
2AGPEAT120: 2-acyl-glycerophospho-ethanolamine acyltransferase (n-C12:0) | 2-Acyl-sn-glycero-3-phosphoethanolamine (n-C12:0) + ATP + Dodecanoate (n-C12:0) => AMP + Phosphatidylethanolamine (didodecanoyl, n-C12:0) + Diphosphate | cytosol | - | - | -
2AGPEAT140: 2-acyl-glycerophospho-ethanolamine acyltransferase (n-C14:0) | 2-Acyl-sn-glycero-3-phosphoethanolamine (n-C14:0) + ATP + Tetradecanoate (n-C14:0) => AMP + Phosphatidylethanolamine (ditetradecanoyl, n-C14:0) + Diphosphate | cytosol | - | - | -
2AGPEAT141: 2-acyl-glycerophospho-ethanolamine acyltransferase (n-C14:1) | 2-Acyl-sn-glycero-3-phosphoethanolamine (n-C14:1) + ATP + Tetradecenoate (n-C14:1) => AMP + Phosphatidylethanolamine (ditetradec-7-enoyl, n-C14:1) + Diphosphate | cytosol | - | - | -
2AGPEAT161: 2-acyl-glycerophospho-ethanolamine acyltransferase (n-C16:1) | 2-Acyl-sn-glycero-3-phosphoethanolamine (n-C16:1) + ATP + Hexadecenoate (n-C16:1) => AMP + Phosphatidylethanolamine (dihexadec-9enoyl, n-C16:1) + Diphosphate | cytosol | - | - | -
2AGPEAT181: 2-acyl-glycerophospho-ethanolamine acyltransferase (n-C18:1) | 2-Acyl-sn-glycero-3-phosphoethanolamine (n-C18:1) + ATP + Octadecenoate (n-C18:1) => AMP + Phosphatidylethanolamine (dioctadec-11-enoyl, n-C18:1) + Diphosphate | cytosol | - | - | -
2AGPGAT141: 2-acyl-glycerophospho-glycerol acyltransferase (n-C14:1) | 2-Acyl-sn-glycero-3-phosphoglycerol (n-C14:1) + ATP + Tetradecenoate (n-C14:1) => AMP + Phosphatidylglycerol (ditetradec-7-enoyl, n-C14:1) + Diphosphate | cytosol | - | - | -
DAGK161: Diacylglycerol kinase (n-C16:1) | 1,2-Diacyl-sn-glycerol (dihexadec-9-enoyl, n-C16:1) + ATP => ADP + H+ + 1,2-dihexadec-9-enoyl-sn-glycerol 3-phosphate | cytosol | - | - | -
DASYN161: CDP-diacylglycerol synthetase (n-C16:1) | CTP + H+ + 1,2-dihexadec-9-enoyl-sn-glycerol 3-phosphate => CDP-1,2-dihexadec-9-enoylglycerol + Diphosphate | cytosol | 2.7.7.41 | - | -
PGSA161: Phosphatidylglycerol synthase (n-C16:1) | CDP-1,2-dihexadec-9-enoylglycerol + Glycerol 3-phosphate => CMP + H+ + Phosphatidylglycerophosphate (dihexadec-9-enoyl, n-C16:1) | cytosol | 2.7.8.5 | - | -
PGPP161: Phosphatidylglycerol phosphate phosphatase (n-C16:1) | H2O + Phosphatidylglycerophosphate (dihexadec-9-enoyl, n-C16:1) => Phosphatidylglycerol (dihexadec-9-enoyl, n-C16:1) + Phosphate | cytosol | 3.1.3.27 | - | -
DAGK180: Diacylglycerol kinase (n-C18:0) | 1,2-Diacyl-sn-glycerol (dioctadecanoyl, n-C18:0) + ATP => ADP + H+ + 1,2-dioctadecanoyl-sn-glycerol 3-phosphate | cytosol | - | - | -
DASYN180: CDP-diacylglycerol synthetase (n-C18:0) | CTP + H+ + 1,2-dioctadecanoyl-sn-glycerol 3-phosphate => CDP-1,2-dioctadecanoylglycerol + Diphosphate | cytosol | 2.7.7.41 | - | -
PGSA180: Phosphatidylglycerol synthase (n-C18:0) | CDP-1,2-dioctadecanoylglycerol + Glycerol 3-phosphate => CMP + H+ + Phosphatidylglycerophosphate (dioctadecanoyl, n-C18:0) | cytosol | 2.7.8.5 | - | -
PGPP180: Phosphatidylglycerol phosphate phosphatase (n-C18:0) | H2O + Phosphatidylglycerophosphate (dioctadecanoyl, n-C18:0) => Phosphatidylglycerol (dioctadecanoyl, n-C18:0) + Phosphate | cytosol | 3.1.3.27 | - | -
PSSA180: Phosphatidylserine syntase (n-C18:0) | CDP-1,2-dioctadecanoylglycerol + L-Serine => CMP + H+ + Phosphatidylserine (dioctadecanoyl, n-C18:0) | cytosol | 2.7.8.8 | - | -
PSD180: Phosphatidylserine decarboxylase (n-C18:0) | H+ + Phosphatidylserine (dioctadecanoyl, n-C18:0) => CO2 + Phosphatidylethanolamine (dioctadecanoyl, n-C18:0) | cytosol | 4.1.1.65 | - | -
DAGK181: Diacylglycerol kinase (n-C18:1) | 1,2-Diacyl-sn-glycerol (dioctadec-11-enoyl, n-C18:1) + ATP => ADP + H+ + 1,2-dioctadec-11-enoyl-sn-glycerol 3-phosphate | cytosol | - | - | -
DASYN181: CDP-diacylglycerol synthetase (n-C18:1) | CTP + H+ + 1,2-dioctadec-11-enoyl-sn-glycerol 3-phosphate => CDP-1,2-dioctadec-11-enoylglycerol + Diphosphate | cytosol | 2.7.7.41 | - | -
PGSA181: Phosphatidylglycerol synthase (n-C18:1) | CDP-1,2-dioctadec-11-enoylglycerol + Glycerol 3-phosphate => CMP + H+ + Phosphatidylglycerophosphate (dioctadec-11-enoyl, n-C18:1) | cytosol | 2.7.8.5 | - | -
PGPP181: Phosphatidylglycerol phosphate phosphatase (n-C18:1) | H2O + Phosphatidylglycerophosphate (dioctadec-11-enoyl, n-C18:1) => Phosphatidylglycerol (dioctadec-11-enoyl, n-C18:1) + Phosphate | cytosol | 3.1.3.27 | - | -
PSSA181: Phosphatidylserine syntase (n-C18:1) | CDP-1,2-dioctadec-11-enoylglycerol + L-Serine => CMP + H+ + Phosphatidylserine (dioctadec-11-enoyl, n-C18:1) | cytosol | 2.7.8.8 | - | -
PSD181: Phosphatidylserine decarboxylase (n-C18:1) | H+ + Phosphatidylserine (dioctadec-11-enoyl, n-C18:1) => CO2 + Phosphatidylethanolamine (dioctadec-11-enoyl, n-C18:1) | cytosol | 4.1.1.65 | - | -
GPDDA3: Glycerophosphodiester phosphodiesterase (Glycerophosphoserine) | Glycerophosphoserine + H2O => Glycerol 3-phosphate + H+ + L-Serine | cytosol | 3.1.4.46 | WP_079570451.1 or WP_079571284.1 or WP_079576492.1 or WP_079576516.1 | -
G3PAT160: Glycerol-3-phosphate acyltransferase (C16:0) | Glycerol 3-phosphate + Palmitoyl-ACP (n-C16:0ACP) => 1-hexadecanoyl-sn-glycerol 3-phosphate + Acyl carrier protein | cytosol | 2.3.1.15 | - | -
AGPAT160: 1-hexadecanoyl-sn-glycerol 3-phosphate O-acyltransferase (n-C16:0) | 1-hexadecanoyl-sn-glycerol 3-phosphate + Palmitoyl-ACP (n-C16:0ACP) => Acyl carrier protein + 1,2-dihexadecanoyl-sn-glycerol 3-phosphate | cytosol | 2.3.1.51 | WP_079575467.1 | -
DASYN160: CDP-diacylglycerol synthetase (n-C16:0) | CTP + H+ + 1,2-dihexadecanoyl-sn-glycerol 3-phosphate => CDP-1,2-dihexadecanoylglycerol + Diphosphate | cytosol | 2.7.7.41 | WP_079576183.1 | -
PGSA160: Phosphatidylglycerol synthase (n-C16:0) | CDP-1,2-dihexadecanoylglycerol + Glycerol 3-phosphate => CMP + H+ + Phosphatidylglycerophosphate (dihexadecanoyl, n-C16:0) | cytosol | 2.7.8.5 | WP_079575214.1 or WP_079576224.1 | -
PGPP160: Phosphatidylglycerol phosphate phosphatase (n-C16:0) | H2O + Phosphatidylglycerophosphate (dihexadecanoyl, n-C16:0) => Phosphatidylglycerol (dihexadecanoyl, n-C16:0) + Phosphate | cytosol | 3.1.3.27 | - | -
PSSA160: Phosphatidylserine syntase (n-C16:0) | CDP-1,2-dihexadecanoylglycerol + L-Serine => CMP + H+ + Phosphatidylserine (dihexadecanoyl, n-C16:0) | cytosol | 2.7.8.8 | - | -
PSD160: Phosphatidylserine decarboxylase (n-C16:0) | H+ + Phosphatidylserine (dihexadecanoyl, n-C16:0) => CO2 + Phosphatidylethanolamine (dihexadecanoyl, n-C16:0) | cytosol | 4.1.1.65 | - | -
G3PAT180: Glycerol-3-phosphate acyltransferase (C18:0) | Glycerol 3-phosphate + Octadecanoyl-ACP (n-C18:0ACP) => 1-octadecanoyl-sn-glycerol 3-phosphate + Acyl carrier protein | cytosol | 2.3.1.15 | - | -
AGPAT180: 1-octadecanoyl-sn-glycerol 3-phosphate O-acyltransferase (n-C18:0) | 1-octadecanoyl-sn-glycerol 3-phosphate + Octadecanoyl-ACP (n-C18:0ACP) => Acyl carrier protein + 1,2-dioctadecanoyl-sn-glycerol 3-phosphate | cytosol | 2.3.1.51 | - | -
G3PAT181: Glycerol-3-phosphate acyltransferase (C18:1) | Glycerol 3-phosphate + Cis-octadec-11-enoyl-[acyl-carrier protein] (n-C18:1) => 1-octadec-11-enoyl-sn-glycerol 3-phosphate + Acyl carrier protein | cytosol | 2.3.1.15 | - | -
AGPAT181: 1-octadec-7-enoyl-sn-glycerol 3-phosphate O-acyltransferase (n-C18:1) | 1-octadec-11-enoyl-sn-glycerol 3-phosphate + Cis-octadec-11-enoyl-[acyl-carrier protein] (n-C18:1) => Acyl carrier protein + 1,2-dioctadec-11-enoyl-sn-glycerol 3-phosphate | cytosol | 2.3.1.51 | - | -
G3PD1: Glycerol-3-phosphate dehydrogenase (NAD) | Glycerol 3-phosphate + NAD+ <=> Dihydroxyacetone phosphate + H+ + NADH | cytosol | 1.1.1.94 | WP_079570196.1 or WP_079572118.1 or WP_079574704.1 | -
GPDDA4: Glycerophosphodiester phosphodiesterase (Glycerophosphoglycerol) | Glycerophosphoglycerol + H2O => Glycerol + Glycerol 3-phosphate + H+ | cytosol | 3.1.4.46 | WP_079570451.1 or WP_079571284.1 or WP_079575701.1 or WP_079576492.1 or WP_079576516.1 | -
GPDDA5: Glycerophosphodiester phosphodiesterase (Glycerophosphoinositol) | Sn-Glycero-3-phospho-1-inositol + H2O => Glycerol 3-phosphate + H+ + Myo-Inositol | cytosol | 3.1.4.44 | WP_079570451.1 or WP_079571284.1 or WP_079576492.1 or WP_079576516.1 | -
LPLIPAL2E160: Lysophospholipase L2 (2-acylglycerophosphoethanolamine, n-C16:0) | 2-Acyl-sn-glycero-3-phosphoethanolamine (n-C16:0) + H2O => Sn-Glycero-3-phosphoethanolamine + H+ + Hexadecanoate (n-C16:0) | cytosol | 3.1.1.5 | WP_079575891.1 | -
GPDDA2: Glycerophosphodiester phosphodiesterase (Glycerophosphoethanolamine) | Sn-Glycero-3-phosphoethanolamine + H2O => Ethanolamine + Glycerol 3-phosphate + H+ | cytosol | 3.1.4.46 | WP_079570451.1 or WP_079571284.1 or WP_079573145.1 or WP_079575245.1 or WP_079575701.1 or WP_079576492.1 or WP_079576516.1 | -
LPLIPAL2E180: Lysophospholipase L2 (2-acylglycerophosphoethanolamine, n-C18:0) | 2-Acyl-sn-glycero-3-phosphoethanolamine (n-C18:0) + H2O => Sn-Glycero-3-phosphoethanolamine + H+ + Octadecanoate (n-C18:0) | cytosol | 3.1.1.5 | WP_079575891.1 | -
PGPP160pp: Phosphatidylglycerol phosphate phosphatase (periplasm, n-C16:0) | H2O + Phosphatidylglycerophosphate (dihexadecanoyl, n-C16:0) => Phosphatidylglycerol (dihexadecanoyl, n-C16:0) + Phosphate | periplasm | 3.1.3.27 | - | -
CLPNS160pp: Cardiolipin synthase (periplasmic, n-C16:0) | 2 Phosphatidylglycerol (dihexadecanoyl, n-C16:0) <=> Cardiolipin (tetrahexadecanoyl, n-C16:0) + Glycerol | periplasm | - | WP_079575507.1 | -
CLPNH160pp: Cardiolipin hydrolase (periplasm, n-C16:0) | Cardiolipin (tetrahexadecanoyl, n-C16:0) + H2O => H+ + 1,2-dihexadecanoyl-sn-glycerol 3-phosphate + Phosphatidylglycerol (dihexadecanoyl, n-C16:0) | periplasm | - | - | -
PLIPA2A160pp: Phospholipase A2 (phosphatidate, n-C16:0) (periplasm) | H2O + 1,2-dihexadecanoyl-sn-glycerol 3-phosphate => 1-hexadecanoyl-sn-glycerol 3-phosphate + H+ + Hexadecanoate (n-C16:0) | periplasm | 3.1.1.4 | - | -
LPLIPAL1A160pp: Lysophospholipase L1 (2-acylglycerophosphotidate, n-C16:0) (periplasm) | 1-hexadecanoyl-sn-glycerol 3-phosphate + H2O => Glycerol 3-phosphate + H+ + Hexadecanoate (n-C16:0) | periplasm | 3.1.1.5 | - | -
PLIPA2G160pp: Phospholipase A2 (phosphatidylglycerol, n-C16:0) (periplasm) | H2O + Phosphatidylglycerol (dihexadecanoyl, n-C16:0) => 1-Acyl-sn-glycero-3-phosphoglycerol (n-C16:0) + H+ + Hexadecanoate (n-C16:0) | periplasm | - | - | -
LPLIPAL1G160pp: Lysophospholipase L1 (2-acylglycerophosphoglycerol, n-C16:0) (periplasm) | 1-Acyl-sn-glycero-3-phosphoglycerol (n-C16:0) + H2O => Glycerophosphoglycerol + H+ + Hexadecanoate (n-C16:0) | periplasm | - | - | -
CLPNS161pp: Cardiolipin synthase (periplasmic, n-C16:1) | 2 Phosphatidylglycerol (dihexadec-9-enoyl, n-C16:1) <=> Cardiolipin (tetrahexadec-9-enoyl, n-C16:1) + Glycerol | periplasm | - | WP_079575507.1 | -
CLPNH161pp: Cardiolipin hydrolase (periplasm, n-C16:1) | Cardiolipin (tetrahexadec-9-enoyl, n-C16:1) + H2O => H+ + 1,2-dihexadec-9-enoyl-sn-glycerol 3-phosphate + Phosphatidylglycerol (dihexadec-9-enoyl, n-C16:1) | periplasm | - | - | -
PAPA161pp: Phosphatidate phosphatase (periplasmic, n-C16:1) | H2O + 1,2-dihexadec-9-enoyl-sn-glycerol 3-phosphate => 1,2-Diacyl-sn-glycerol (dihexadec-9-enoyl, n-C16:1) + Phosphate | periplasm | - | - | -
CLPNS180pp: Cardiolipin synthase (periplasmic, n-C18:0) | 2 Phosphatidylglycerol (dioctadecanoyl, n-C18:0) <=> Cardiolipin (tetraoctadecanoyl, n-C18:0) + Glycerol | periplasm | - | WP_079575507.1 | -
CLPNH180pp: Cardiolipin hydrolase (periplasm, n-C18:0) | Cardiolipin (tetraoctadecanoyl, n-C18:0) + H2O => H+ + 1,2-dioctadecanoyl-sn-glycerol 3-phosphate + Phosphatidylglycerol (dioctadecanoyl, n-C18:0) | periplasm | - | - | -
PAPA180pp: Phosphatidate phosphatase (periplasmic, n-C18:0) | H2O + 1,2-dioctadecanoyl-sn-glycerol 3-phosphate => 1,2-Diacyl-sn-glycerol (dioctadecanoyl, n-C18:0) + Phosphate | periplasm | - | - | -
CLPNS181pp: Cardiolipin synthase (periplasmic, n-C18:1) | 2 Phosphatidylglycerol (dioctadec-11-enoyl, n-C18:1) <=> Cardiolipin (tetraoctadec-11-enoyl, n-C18:1) + Glycerol | periplasm | - | WP_079575507.1 | -
CLPNH181pp: Cardiolipin hydrolase (periplasm, n-C18:1) | Cardiolipin (tetraoctadec-11-enoyl, n-C18:1) + H2O => H+ + 1,2-dioctadec-11-enoyl-sn-glycerol 3-phosphate + Phosphatidylglycerol (dioctadec-11-enoyl, n-C18:1) | periplasm | - | - | -
PAPA181pp: Phosphatidate phosphatase (periplasmic, n-C18:1) | H2O + 1,2-dioctadec-11-enoyl-sn-glycerol 3-phosphate => 1,2-Diacyl-sn-glycerol (dioctadec-11-enoyl, n-C18:1) + Phosphate | periplasm | - | - | -
PLIPA1E120pp: Phospholipase A1 (phosphatidylethanolamine, n-C12:0) (periplasm) | H2O + Phosphatidylethanolamine (didodecanoyl, n-C12:0) => 2-Acyl-sn-glycero-3-phosphoethanolamine (n-C12:0) + Dodecanoate (n-C12:0) + H+ | periplasm | - | - | -
PLIPA1E140pp: Phospholipase A1 (phosphatidylethanolamine, n-C14:0) (periplasm) | H2O + Phosphatidylethanolamine (ditetradecanoyl, n-C14:0) => 2-Acyl-sn-glycero-3-phosphoethanolamine (n-C14:0) + H+ + Tetradecanoate (n-C14:0) | periplasm | - | - | -
PLIPA1E141pp: Phospholipase A1 (phosphatidylethanolamine, n-C14:1) (periplasm) | H2O + Phosphatidylethanolamine (ditetradec-7-enoyl, n-C14:1) => 2-Acyl-sn-glycero-3-phosphoethanolamine (n-C14:1) + H+ + Tetradecenoate (n-C14:1) | periplasm | - | - | -
PLIPA1E160pp: Phospholipase A1 (phosphatidylethanolamine, n-C16:0) (periplasm) | H2O + Phosphatidylethanolamine (dihexadecanoyl, n-C16:0) => 2-Acyl-sn-glycero-3-phosphoethanolamine (n-C16:0) + H+ + Hexadecanoate (n-C16:0) | periplasm | 3.1.1.32 | - | -
PLIPA1E161pp: Phospholipase A1 (phosphatidylethanolamine, n-C16:1) (periplasm) | H2O + Phosphatidylethanolamine (dihexadec-9enoyl, n-C16:1) => 2-Acyl-sn-glycero-3-phosphoethanolamine (n-C16:1) + H+ + Hexadecenoate (n-C16:1) | periplasm | - | - | -
PLIPA1E180pp: Phospholipase A1 (phosphatidylethanolamine, n-C18:0) (periplasm) | H2O + Phosphatidylethanolamine (dioctadecanoyl, n-C18:0) => 2-Acyl-sn-glycero-3-phosphoethanolamine (n-C18:0) + H+ + Octadecanoate (n-C18:0) | periplasm | 3.1.1.32 | - | -
PLIPA1E181pp: Phospholipase A1 (phosphatidylethanolamine, n-C18:1) (periplasm) | H2O + Phosphatidylethanolamine (dioctadec-11-enoyl, n-C18:1) => 2-Acyl-sn-glycero-3-phosphoethanolamine (n-C18:1) + H+ + Octadecenoate (n-C18:1) | periplasm | - | - | -
PLIPA1G141pp: Phospholipase A1 (phosphatidylglycerol, n-C14:1) (periplasm) | H2O + Phosphatidylglycerol (ditetradec-7-enoyl, n-C14:1) => 2-Acyl-sn-glycero-3-phosphoglycerol (n-C14:1) + H+ + Tetradecenoate (n-C14:1) | periplasm | - | - | -
PLIPA2E181pp: Phospholipase A2 (phosphatidylethanolamine, n-C18:1) (periplasm) | H2O + Phosphatidylethanolamine (dioctadec-11-enoyl, n-C18:1) => 1-Acyl-sn-glycero-3-phosphoethanolamine (n-C18:1) + H+ + Octadecenoate (n-C18:1) | periplasm | - | - | -
LPLIPAL1E181pp: Lysophospholipase L1 (2-acylglycerophosphoethanolamine, n-C18:1) (periplasm) | 1-Acyl-sn-glycero-3-phosphoethanolamine (n-C18:1) + H2O => Sn-Glycero-3-phosphoethanolamine + H+ + Octadecenoate (n-C18:1) | periplasm | - | - | -

Genes: WP_079575467.1, WP_079575507.1, WP_079576183.1, WP_079570196.1, WP_079572118.1, WP_079574704.1, WP_079570451.1, WP_079571284.1, WP_079573145.1, WP_079575245.1, WP_079575701.1, WP_079576492.1, WP_079576516.1, WP_079575891.1, WP_079575214.1, WP_079576224.1